A KEGG organism pathway
Organism: Erythrobacter aureus (Prokaryotes > Bacteria > Alphaproteobacteria > Erythrobacter)
Derived from the reference map by orthology, which does not show that the pathway is active here.
Only part of this genome's gene assignments is listed here.

Reactions:
  1-Acyl-sn-glycerol 3-phosphate => Phosphatidate. Phosphatidate + CoA <=> 1-Acyl-sn-glycerol 3-phosphate + Acyl-CoA (R02241, EC 2.3.1.51). Catalysed by 1-acyl-sn-glycerol-3-phosphate acyltransferase: DVR09_04015.
  1,2-Diacyl-sn-glycerol => Triacylglycerol. Triacylglycerol + CoA <=> 1,2-Diacyl-sn-glycerol + Acyl-CoA (R02251, EC 2.3.1.20). Catalysed by wax synthase / diacylglycerol O-acyltransferase: DVR09_06910.
  Glycerol => sn-Glycerol 3-phosphate. ATP + Glycerol <=> ADP + sn-Glycerol 3-phosphate (R00847, EC 2.7.1.30). Catalysed by glycerol kinase: DVR09_05205.
  Acyl phosphate + sn-Glycerol 3-phosphate => 1-Acyl-sn-glycerol 3-phosphate. Acyl phosphate + sn-Glycerol 3-phosphate <=> 1-Acyl-sn-glycerol 3-phosphate + Orthophosphate (R12241, EC 2.3.1.275). Catalysed by acyl phosphate:glycerol-3-phosphate acyltransferase: plsY (DVR09_12120).
  1,2-Diacyl-sn-glycerol => Phosphatidate. ATP + 1,2-Diacyl-sn-glycerol <=> ADP + Phosphatidate (R02240, EC 2.7.1.107). Catalysed by diacylglycerol kinase (ATP): DVR09_02060, DVR09_06850.
  1,2-Diacyl-sn-glycerol => 1,2-Diacyl-3-alpha-D-glucosyl-sn-glycerol. UDP-glucose + 1,2-Diacyl-sn-glycerol <=> UDP + 1,2-Diacyl-3-alpha-D-glucosyl-sn-glycerol (R10850, EC 2.4.1.337). Catalysed by 1,2-diacylglycerol 3-alpha-glucosyltransferase/glucuronosyltransferase: DVR09_02890.
  D-Glyceraldehyde <=> D-Glycerate. D-Glyceraldehyde + NAD+ + H2O <=> D-Glycerate + NADH + H+ (R01752, EC 1.2.1.3). Catalysed by aldehyde dehydrogenase (NAD+): DVR09_04360.
  D-Glycerate => 2-Phospho-D-glycerate. D-Glycerate + ATP <=> 2-Phospho-D-glycerate + ADP (R08572, EC 2.7.1.165). Catalysed by glycerate 2-kinase: DVR09_01085.
  Acyl-[acyl-carrier protein] => Acyl phosphate. Acyl-[acyl-carrier protein] + Orthophosphate <=> Acyl phosphate + Acyl-carrier protein (R12240, EC 2.3.1.274). Catalysed by phosphate acyltransferase: DVR09_12425.

Name of this pathway: Glycerolipid metabolism - Erythrobacter aureus
KEGG pathway err00561
Class: Metabolism > Lipid metabolism
